EMBL GEMs Pseudomonas indica NBRC 103045: Glyoxylate Metabolism
Organism: Pseudomonas indica NBRC 103045
3 reactions and 3 genes.
The model file names no subsystems; reactions are grouped by the subsystem or pathway that their identifiers have in BiGG, VMH, KEGG or MetaCyc, so a group may be only a fragment of its pathway.

1. Glyoxalate carboligase (GLXCL), EC 4.1.1.47
   2 Glyoxylate + H+ => 2-Hydroxy-3-oxopropanoate + CO2  (cytosol)
   Genes: WP_084336476.1

2. Glycolate dehydrogenase (NAD) (GLYCLTDx), EC 1.1.1.79
   Glyoxylate + H+ + Nicotinamide adenine dinucleotide - reduced => Glycolate + Nicotinamide adenine dinucleotide  (cytosol)
   Genes: WP_084333715.1 or WP_084339630.1

3. Glycolate dehydrogenase (NADP) (GLYCLTDy), EC 1.1.1.79
   Glyoxylate + H+ + Nicotinamide adenine dinucleotide phosphate - reduced => Glycolate + Nicotinamide adenine dinucleotide phosphate  (cytosol)
   Genes: WP_084333715.1 or WP_084339630.1